Organism: Agromyces hippuratus. Proteins placed by automatic annotation (unreviewed entries).

Member: pyridoxal 5'-phosphate synthase (glutamine hydrolyzing) (EC 4.3.3.6). Genes: pdxS (BJY17_000933, A0A852WQG3)
  aldehydo-D-ribose 5-phosphate + D-glyceraldehyde 3-phosphate + L-glutamine = pyridoxal 5'-phosphate + L-glutamate + phosphate + 3 H2O + H(+) [RHEA:31507]
Member: pyridoxal 5'-phosphate synthase (glutamine hydrolyzing) (EC 4.3.3.6); glutaminase (EC 3.5.1.2). Genes: pdxT (BJY17_000932, A0A852X266)
  aldehydo-D-ribose 5-phosphate + D-glyceraldehyde 3-phosphate + L-glutamine = pyridoxal 5'-phosphate + L-glutamate + phosphate + 3 H2O + H(+) [RHEA:31507]
  L-glutamine + H2O = L-glutamate + NH4(+) [RHEA:15889]

Pathway: pyridoxal 5'-phosphate biosynthesis (cofactor biosynthesis) in Agromyces hippuratus.
